ubiquinol-9 biosynthesis (late decarboxylation)

Organism: Medicago truncatula
Source: MtruncatulaCyc table of 20230103 (computationally predicted pathway/genome database)

Reaction steps:
1. all-trans-nonaprenyl diphosphate + 4-hydroxybenzoate => 3-nonaprenyl-4-hydroxybenzoate + diphosphate (EC 2.5.1.39; 2.5.1.39-RXN)
   enzyme: 4-hydroxybenzoate polyprenyltransferase, encoded by MtrunA17_Chr7g0245191, MtrunA17_Chr3g0141381, MtrunA17_Chr3g0141371
2. 3-nonaprenyl-4-hydroxybenzoate + dioxygen + NADPH + H+ => 3,4-dihydroxy-5-all-trans-nonaprenylbenzoate + H2O + NADP+ (EC 1.14.13; RXN-9278)
   no enzyme is linked to this step in the database
3. S-adenosyl-L-methionine + 3,4-dihydroxy-5-all-trans-nonaprenylbenzoate => H+ + 3-methoxy-4-hydroxy-5-all-trans-nonaprenylbenzoate + S-adenosyl-L-homocysteine (EC 2.1.1.114; RXN-9281)
   enzyme: polyprenyldihydroxybenzoate methyltransferase, encoded by MtrunA17_Chr5g0443501, MtrunA17_Chr4g0071421
4. H+ + 3-methoxy-4-hydroxy-5-all-trans-nonaprenylbenzoate => 2-methoxy-6-(all-trans-nonaprenyl)phenol + CO2 (EC 4.1.1; RXN-9284)
   no enzyme is linked to this step in the database
5. 2-methoxy-6-(all-trans-nonaprenyl)phenol + dioxygen + a reduced two electron carrier => 2-methoxy-6-all trans-nonaprenyl-1,4-benzoquinol + H2O + an oxidized electron carrier (EC 1.14.18; RXN-9241)
   enzyme: 2-methoxy-6-(all-trans-nonaprenyl)phenol 4-hydroxylase, encoded by MtrunA17_Chr4g0020821, MtrunA17_Chr7g0234211
6. S-adenosyl-L-methionine + 2-methoxy-6-all trans-nonaprenyl-1,4-benzoquinol => H+ + 6-methoxy-3-methyl-2-all-trans-nonaprenyl-1,4-benzoquinol + S-adenosyl-L-homocysteine (EC 2.1.1.201; RXN-9242)
   enzyme: 2-methoxy-6-polyprenyl-1,4-benzoquinol methylase, encoded by MtrunA17_Chr4g0003041
7. 6-methoxy-3-methyl-2-all-trans-nonaprenyl-1,4-benzoquinol + dioxygen + a reduced two electron carrier => 3-demethylubiquinol-9 + H2O + an oxidized electron carrier (EC 1.14.99; RXN-9243)
   no enzyme is linked to this step in the database
8. S-adenosyl-L-methionine + 3-demethylubiquinol-9 => H+ + ubiquinol-9 + S-adenosyl-L-homocysteine (EC 2.1.1.64; 2.1.1.64-RXN)
   enzyme: 3-demethylubiquinol 3-O-methyltransferase, encoded by MtrunA17_Chr5g0443501, MtrunA17_Chr4g0071421

Genes (8): MtrunA17_Chr7g0245191, MtrunA17_Chr3g0141381, MtrunA17_Chr3g0141371, MtrunA17_Chr5g0443501, MtrunA17_Chr4g0071421, MtrunA17_Chr4g0020821, MtrunA17_Chr7g0234211, MtrunA17_Chr4g0003041

Identifier: PWY-5871
Synonyms: Q9 biosynthesis; ubiquinone-9 biosynthesis (eukaryotic)
Pathway class: Ubiquinol Biosynthesis
Evidence in the reference record: experimental
References: PMID 4338233, 4378394, 15784989, 12437513

Summary (from the reference record of this pathway):
General Information: In plants, the major prenylquinones are plastoquinone and ubiquinone. Although both prenylquinones share the structural feature of the trans-polyprenyl tail attached to a benzoquinone skeleton, their subcellular localization and biochemical roles are distinct. Ubiquinone exists in the inner membrane of the mitochondrion, and transfers electrons from the NADH dehydrogenase complex to the cytochrome b-c1 complex in the respiratory chain reaction (see aerobic respiration I (cytochrome c)). In addition to their function in electron transfer, both plasto- and ubiquinone, in reduced form, are involved in antioxidant activity [PMID 2352956, 7503545]. Although ubiquinone-9 is known to be synthesized in Arabidopsis very little is known concerning the different biosynthetic steps involved. The pathway presented here is based on a eukaryotic ubiquinone-9 biosynthesis pathway that has been studied in other organisms. General Background Ubiquinone (also known as coenzyme Q) is an isoprenoid quinone that functions as an electron carrier in membranes. In eukaryotes ubiquinone is found mostly within the inner mitochondrial membrane, where it functions in respiratory electron transport, transferring two electrons from either complex I (NADH dehydrogenase) or complex II (succinate-ubiquinone reductase) to complex III (bc1 complex). The quinone nucleus of ubiquinone is derived directly from 4-hydroxybenzoate, while the isoprenoid subunits of the polyisoprenoid tail are synthesized via the methylerythritol phosphate pathway I, which feeds isoprene units into the Polyprenyl Biosynthesis pathways. The number of isoprenoid subunits in the ubiquinone side chain vary in different species. For example, Saccharomyces cerevisiae S288c has 6 such subunits, Escherichia coli K12 has 8, rat and mouse have 9, and Homo sapiens has 10. The ubiquinones are often named according to the number of carbons in the side chain (e.g. ubi-30) or the number of isoprenoid subunits (e.g. Q-10). Following addition of the polyprenyl tail, the product (4-hydroxy-3-polyprenylbenzoate), is processed in three steps, namely decarboxylation, oxidation, and methylation. The prokaryotic and eukaryotic pathways differ in the order of these steps: in eukaryotes the compound is oxidized and methylated prior to decarboxylation; in prokaryotes the compound is first decarboxylated, followed by oxidation and methylation. The ubiquinone biosynthesis pathway has been elucidated primarily by the use of mutant strains that accumulate pathway intermediates; some of the enzymes in this pathway have not been biochemically characterized. About This Pathway ubiquinone-9 (Q-9) has been reported in different types of eukaryotic organisms. It is the only quinone found in many animals, including the common mammals mouse (Mus musculus) and rat (Rattus norvegicus), the fish Sander vitreus (walleye), the worm Caenorhabditis elegans [PMID 17482885], and certain insects, such as the house fly (Musca domestica) and the cabbage white butterfly Pieris rapae [PMID 13673033]. Q-9 is also synthesized by several fungal species. It has been found in the Basidiomycota species Puccinia coronata avenae f. sp. avenae, Pucciniastrum boehmeriae and Melampsora epitea, and the Ascomycota species Cyberlindnera jadinii [PMID 13673033] and Yarrowia lipolytica [PMID 3983092]. A recent study of the distribution of quinones in fungi belonging to the Eurotiales, Onygenales, and related genera, found that organisms belonging to the genus Thermoascus and Ascosphaera, as well as members of the Arthrodermataceae family, contain Q-9 [PMID 10768477]. In addition, Q-9 is found in plants, including Arabidopsis thaliana [PMID 12437513, 15784989] and in algae, including at least green algae (Cladophora) and brown algae [PMID 13673033]. For discussion of prokaryotic ubiquinone-9 biosynthesis, see the corresponding ubiquinone-9 biosynthesis (prokaryotic) pathway in MetaCyc.
